DTTP biosynthesis in Atta cephalotes

Class: Pyrimidine metabolism. Proteins placed by automatic annotation (unreviewed entries).

Member: thymidylate synthase (EC 2.1.1.45). Genes: 105618046 (A0A158NBR7)
  dUMP + (6R)-5,10-methylene-5,6,7,8-tetrahydrofolate = 7,8-dihydrofolate + dTMP [RHEA:12104]
